Lysine biosynthesis in Ruthenibacterium lactatiformans

Genome GCF_900683755.1 (Clostridia); 8 of 12 orthologous groups present.

- MetL1, Aspartate kinase (COG0527; EC 2.7.2.4): E4L75_RS06325 (WP_009322447.1, 401 aa), E4L75_RS11035 (WP_050004198.1, 152 aa)
  L-aspartate + ATP = 4-phospho-L-aspartate + ADP
- Asd, Aspartate-semialdehyde dehydrogenase (COG0136; EC 1.2.1.11): E4L75_RS11015 (WP_117459720.1, 359 aa)
  L-aspartate 4-semialdehyde + phosphate + NADP(+) = 4-phospho-L-aspartate + NADPH + H(+)
- DapA, 4-hydroxy-tetrahydrodipicolinate synthase (COG0329; EC 4.3.3.7): E4L75_RS01075 (WP_134106871.1, 307 aa), E4L75_RS03420 (WP_009325292.1, 299 aa), E4L75_RS11020 (WP_050004196.1, 297 aa), E4L75_RS15610 (WP_134109089.1, 301 aa), E4L75_RS20425 (WP_134109890.1, 353 aa)
  L-aspartate 4-semialdehyde + pyruvate = (2S,4S)-4-hydroxy-2,3,4,5-tetrahydrodipicolinate + H2O + H(+)
- DapB, 4-hydroxy-tetrahydrodipicolinate reductase (COG0289; EC 1.17.1.8): E4L75_RS11025 (WP_009325709.1, 250 aa)
  (1) (S)-2,3,4,5-tetrahydrodipicolinate + NAD(+) + H2O = (2S,4S)-4-hydroxy-2,3,4,5-tetrahydrodipicolinate + NADH + H(+). (2) (S)-2,3,4,5-tetrahydrodipicolinate + NADP(+) + H2O = (2S,4S)-4-hydroxy-2,3,4,5-tetrahydrodipicolinate + NADPH + H(+)
- AbgB, N-acetyldiaminopimelate deacetylase (COG1473; EC 3.5.1.47): E4L75_RS05395 (WP_009322151.1, 393 aa), E4L75_RS07030 (WP_134107887.1, 476 aa), E4L75_RS08650 (WP_117460627.1, 390 aa), E4L75_RS14445 (WP_117460370.1, 433 aa), E4L75_RS14605 (WP_117473649.1, 445 aa), E4L75_RS20430 (WP_082052370.1, 438 aa)
  N-acetyl-(2S,6S)-2,6-diaminopimelate + H2O = (2S,6S)-2,6-diaminopimelate + acetate
- DapF, Diaminopimelate epimerase (COG0253; EC 5.1.1.7): E4L75_RS18625 (WP_117460788.1, 276 aa)
  (2S,6S)-2,6-diaminopimelate = meso-2,6-diaminopimelate
- LysA, Diaminopimelate decarboxylase (COG0019; EC 4.1.1.20): E4L75_RS11760 (WP_009325852.1, 431 aa)
  meso-2,6-diaminopimelate + H(+) = L-lysine + CO2
- ARO8, 2-aminoadipate aminotransferase (COG1167; EC 2.6.1.39): E4L75_RS07010 (WP_134107885.1, 395 aa), E4L75_RS11560 (WP_055080849.1, 424 aa), E4L75_RS19395 (WP_050006281.1, 469 aa)
  L-2-aminoadipate + 2-oxoglutarate = 2-oxoadipate + L-glutamate
Not found in this genome: DapD (COG2171), LysX (COG0189), Lys2b (COG3320), Saccharopine reductase (COG1748)
